Xylene degradation - Cohnella herbarum
KEGG pathway cheb00622
Organism: Cohnella herbarum (Prokaryotes > Bacteria > Bacilli > Cohnella)
Derived from the reference map by orthology, which does not show that the pathway is active here.
Class: Metabolism > Xenobiotics biodegradation and metabolism

Reactions:
- 4-Hydroxy-2-oxopentanoate => Pyruvate + Acetaldehyde. Acetaldehyde + Pyruvate <=> 4-Hydroxy-2-oxopentanoate (R00750, EC 4.1.3.39). Catalysed by 4-hydroxy 2-oxovalerate aldolase: dmpG (HH215_06655), HH215_33075.
- Acetaldehyde <=> Acetyl-CoA. Acetaldehyde + CoA + NAD+ <=> Acetyl-CoA + NADH + H+ (R00228, EC 1.2.1.10). Catalysed by acetaldehyde dehydrogenase: HH215_06660.
- 4-Methylcatechol => 2-Hydroxy-5-methyl-cis,cis-muconic semialdehyde. 4-Methylcatechol + Oxygen <=> 2-Hydroxy-5-methyl-cis,cis-muconic semialdehyde (R05295, EC 1.13.11.2). Catalysed by catechol 2,3-dioxygenase: HH215_30120.
- 2,3-Dihydroxytoluene => 2-Hydroxy-6-keto-2,4-heptadienoate. 2,3-Dihydroxytoluene + Oxygen <=> 2-Hydroxy-6-keto-2,4-heptadienoate (R04089, EC 1.13.11.2). Catalysed by catechol 2,3-dioxygenase: HH215_30120.
